EMBL GEMs Marinobacter hydrocarbonoclasticus ATCC 49840: Transport
Organism: Marinobacter hydrocarbonoclasticus ATCC 49840
51 reactions and 64 genes.
The model file names no subsystems; reactions are grouped by the subsystem or pathway that their identifiers have in BiGG, VMH, KEGG or MetaCyc, so a group may be only a fragment of its pathway.

- 4-Hydroxy-L-threonine [extracellular space] ⇌ 4-Hydroxy-L-threonine [periplasm]. 4-hydroxy-L-threonine transport, encoded by MARHY_RS06650 [WP_014421095_1].
- L-Aspartate [extracellular space] + H+ [extracellular space] ⇌ L-Aspartate [cytosol] + H+ [cytosol]. L aspartate reversible transport via proton symport, encoded by MARHY_RS13375 [WP_014422260_1].
- ATP [cytosol] + Calcium [cytosol] + H2O [cytosol] → ADP [cytosol] + H+ [cytosol] + Phosphate [cytosol] + Calcium [extracellular space]. Calcium efflux  via ABC system (EC 3.6.3, 3.6.3.8), encoded by MARHY_RS16730 [WP_014422874_1].
- Co2+ [cytosol] ⇌ Co2+ [extracellular space]. Cobalt (Co+2) transport via diffusion (extracellular to cytoplasm), no gene assigned.
- ATP [cytosol] + Cu2+ [cytosol] + H2O [cytosol] → ADP [cytosol] + H+ [cytosol] + Phosphate [cytosol] + Cu2+ [extracellular space]. Copper export via ATPase (EC 3.6.3.4), encoded by merP [WP_011783481_1] or MARHY_RS00590 [WP_041654433_1].
- D-Alanine [extracellular space] + H+ [extracellular space] ⇌ D-Alanine [cytosol] + H+ [cytosol]. D-alanine transport via proton symport, encoded by MARHY_RS01500 [WP_011783903_1].
- ATP [cytosol] + H2O [cytosol] + 2 Citrate [extracellular space] + Fe3+ [extracellular space] → ADP [cytosol] + 2 Citrate [cytosol] + Fe3+ [cytosol] + H+ [cytosol] + Phosphate [cytosol]. Iron  III  dicitrate transport via ABC system, encoded by MARHY_RS14975 [WP_014422547_1] and MARHY_RS14965 [WP_041655065_1] and WP_041655068.1.
- Formate [extracellular space] + H+ [extracellular space] → Formate [cytosol] + H+ [cytosol]. Formate transport in via proton symport, encoded by MARHY_RS00865 [WP_014420158_1].
- D-Galactonate [extracellular space] + H+ [extracellular space] ⇌ D-Galactonate [cytosol] + H+ [cytosol]. D-galactonate transport via proton symport, reversible, no gene assigned.
- D-Glucuronate [extracellular space] + H+ [extracellular space] ⇌ D-Glucuronate [cytosol] + H+ [cytosol]. D-glucuronate transport via proton symport, reversible, no gene assigned.
- ATP [cytosol] + H2O [cytosol] + L-Glutamine [extracellular space] → ADP [cytosol] + L-Glutamine [cytosol] + H+ [cytosol] + Phosphate [cytosol]. L-glutamine transport via ABC system (EC 3.6.3.21), encoded by MARHY_RS14225 [WP_011786487_1] and ftsE [WP_014422980_1] and MARHY_RS14230 [WP_031210002_1].
- L-Glutamate [extracellular space] + H+ [extracellular space] ⇌ L-Glutamate [cytosol] + H+ [cytosol]. L glutamate transport via proton symport  reversible, encoded by MARHY_RS13375 [WP_014422260_1].
- L-Glutamate [extracellular space] + Sodium [extracellular space] → L-Glutamate [cytosol] + Sodium [cytosol]. Na+/glutamate symport, encoded by MARHY_RS13375 [WP_014422260_1].
- Glycine betaine [extracellular space] + H+ [extracellular space] ⇌ Glycine betaine [cytosol] + H+ [cytosol]. Glycine betaine transport via proton symport, reversible, encoded by MARHY_RS05975 [WP_014420995_1].
- H+ [extracellular space] + Hexadecanoate (n-C16:0) [extracellular space] → H+ [cytosol] + Hexadecanoate (n-C16:0) [cytosol]. Hexadecanoate transport via proton symport, encoded by WP_081432095.1.
- H+ [periplasm] + Hexadecanoate (n-C16:0) [periplasm] → H+ [cytosol] + Hexadecanoate (n-C16:0) [cytosol]. Hexadecanoate transport via proton symport, encoded by MARHY_RS07530 [WP_031210507_1] or WP_081432095.1.
- H+ [extracellular space] + L-Histidine [extracellular space] ⇌ H+ [cytosol] + L-Histidine [cytosol]. L histidine reversible transport via proton symport, encoded by MARHY_RS00580 [WP_014420106_1].
- H+ [extracellular space] + L-Isoleucine [extracellular space] ⇌ H+ [cytosol] + L-Isoleucine [cytosol]. L isoleucine reversible transport via proton symport, encoded by MARHY_RS09850 [WP_014421678_1] and MARHY_RS09855 [WP_014421679_1].
- H+ [extracellular space] + Myo-Inositol [extracellular space] ⇌ H+ [cytosol] + Myo-Inositol [cytosol]. Inositol transport in via proton symport, no gene assigned.
- Potassium [extracellular space] → Potassium [cytosol]. Potassium transport via uniport (facilitated diffusion), encoded by MARHY_RS03075 [WP_014420520_1].
- H+ [extracellular space] + L-Leucine [extracellular space] ⇌ H+ [cytosol] + L-Leucine [cytosol]. L leucine reversible transport via proton symport, encoded by MARHY_RS09850 [WP_014421678_1] and MARHY_RS09855 [WP_014421679_1].
- ATP [cytosol] + H2O [cytosol] + Maltose [extracellular space] → ADP [cytosol] + H+ [cytosol] + Maltose [cytosol] + Phosphate [cytosol]. Maltose transport via ABC system (EC 3.6.3.19), no gene assigned.
- Phosphoenolpyruvate [cytosol] + D-Mannose [extracellular space] → D-Mannose 6-phosphate [cytosol] + Pyruvate [cytosol]. D-mannose transport via PEP:Pyr PTS, encoded by ptsP [WP_011784334_1] and MARHY_RS12415 [WP_011786164_1] and ptsN [WP_014422109_1].
- ATP [cytosol] + H2O [cytosol] + L-Methionine [extracellular space] → ADP [cytosol] + H+ [cytosol] + L-Methionine [cytosol] + Phosphate [cytosol]. L-methionine transport via ABC system, encoded by MARHY_RS00940 [WP_011783807_1] and MARHY_RS00930 [WP_014420170_1] and MARHY_RS00935 [WP_014420171_1].
- Magnesium [extracellular space] → Magnesium [cytosol]. Magnesium transport in/out via permease (no H+), encoded by mgtE [WP_011786165_1].
- 4 H+ [cytosol] + Sodium [cytosol] + NADH [cytosol] + Ubiquinone-8 [cytosol] → NAD+ [cytosol] + Ubiquinol-8 [cytosol] + 3 H+ [periplasm] + Sodium [periplasm]. NADH: quinone oxidoreductas, NQR-type, encoded by nqrE [WP_011785401_1] and MARHY_RS06565 [WP_011785404_1] and MARHY_RS06560 [WP_014421081_1] and MARHY_RS06570 [WP_014421082_1] and MARHY_RS06575 [WP_014421083_1] and nqrF [WP_014421084_1].
- Sodium [cytosol] + 2 H+ [extracellular space] → 2 H+ [cytosol] + Sodium [extracellular space]. Sodium proton antiporter (H:NA is 2), encoded by MARHY_RS00210 [WP_023008112_1].
- H+ [periplasm] + Ammonium [periplasm] → H+ [cytosol] + Ammonium [cytosol]. Ammonia ireversible transport (periplasm), encoded by MARHY_RS02115 [WP_011784067_1].
- ATP [cytosol] + H2O [cytosol] + Nickel [extracellular space] → ADP [cytosol] + H+ [cytosol] + Nickel [cytosol] + Phosphate [cytosol]. Nickel transport via ABC system (EC 3.6.3.24), no gene assigned.
- H+ [periplasm] + Undecaprenyl diphosphate galactose-rhamnose-mannose-abequose-acetyl [cytosol] → H+ [cytosol] + Undecaprenyl diphosphate galactose-rhamnose-mannose-abequose-acetyl [periplasm]. O-antigen unit (O5) translocase, no gene assigned.
- Undecaprenyl diphosphate galactose-rhamnose-mannose-abequose-acetyl [periplasm] → Undecaprenyl diphosphate galactose-rhamnose-mannose-abequose-acetyl [extracellular space]. O-antigen unit (O5) translocase, no gene assigned.
- H+ [extracellular space] + Octadecanoate (n-C18:0) [extracellular space] → H+ [cytosol] + Octadecanoate (n-C18:0) [cytosol]. Octadecanoate transport via proton symport, encoded by WP_081432095.1.
- H+ [periplasm] + Octadecanoate (n-C18:0) [periplasm] → H+ [cytosol] + Octadecanoate (n-C18:0) [cytosol]. Octadecanoate transport via proton symport, encoded by MARHY_RS08140 [WP_014421348_1].
- H+ [periplasm] + Octadecenoate (n-C18:1) [periplasm] → H+ [cytosol] + Octadecenoate (n-C18:1) [cytosol]. Octadecenoate transport via proton symport, encoded by MARHY_RS08140 [WP_014421348_1].
- H+ [extracellular space] + Phenylacetic acid [extracellular space] ⇌ H+ [cytosol] + Phenylacetic acid [cytosol]. PACt2r, no gene assigned.
- ATP [cytosol] + H2O [cytosol] + Phosphate [extracellular space] → ADP [cytosol] + H+ [cytosol] + 2 Phosphate [cytosol]. Phosphate transport via ABC system (EC 3.6.3.27), encoded by pstB [WP_011787033_1].
- 3 Sodium [extracellular space] + Phosphate [extracellular space] → 3 Sodium [cytosol] + Phosphate [cytosol]. Phosphate transport in/out via three Na+ symporter, encoded by MARHY_RS17000 [WP_014422915_1].
- ATP [cytosol] + H2O [cytosol] + Putrescine [extracellular space] → ADP [cytosol] + H+ [cytosol] + Phosphate [cytosol] + Putrescine [cytosol]. Putrescine transport via ABC system (EC 3.6.3.31), encoded by (potA [WP_011783894_1] and potC [WP_011783896_1] and MARHY_RS01470 [WP_011783897_1] and potB [WP_041654472_1]) or (MARHY_RS05200 [WP_011785609_1] and MARHY_RS05205 [WP_014420853_1] and WP_014420854.1 and MARHY_RS01475 [WP_023010712_1]).
- 3 H+ [cytosol] + NAD+ [cytosol] + Ferredoxin (reduced form 4:2) [cytosol] → NADH [cytosol] + 2 H+ [extracellular space] + Ferredoxin (oxidized form 4:2) [cytosol]. Ferredoxin:NAD oxidoreductase ( 2 protons traslocation), encoded by rsxA [WP_014421904_1] and rsxB [WP_014421905_1] and rsxC [WP_014421906_1] and MARHY_RS11195 [WP_014421909_1] and rsxD [WP_041654815_1] and rsxG [WP_041654822_1].
- H+ [extracellular space] + Sulfate [extracellular space] → H+ [cytosol] + Sulfate [cytosol]. Sulfate transport in via proton symport, encoded by MARHY_RS05675 [WP_011785574_1] or MARHY_RS01170 [WP_014420212_1].
- ATP [cytosol] + H2O [cytosol] + Spermidine [extracellular space] → ADP [cytosol] + H+ [cytosol] + Phosphate [cytosol] + Spermidine [cytosol]. Spermidine transport via ABC system (EC 3.6.3.31), encoded by potA [WP_011783894_1] and potC [WP_011783896_1] and MARHY_RS01470 [WP_011783897_1] and potB [WP_041654472_1].
- Sulfur [extracellular space] ⇌ Sulfur [cytosol]. Sulfur diffusion, spontaneous (no gene).
- ATP [cytosol] + H2O [cytosol] + Sulfate [extracellular space] → ADP [cytosol] + H+ [cytosol] + Phosphate [cytosol] + Sulfate [cytosol]. Sulfate transport via ABC system (EC 3.6.3.25), encoded by MARHY_RS01170 [WP_014420212_1] or (cysW [WP_011784863_1] and cysT [WP_011784864_1] and cysP [WP_014421628_1] and MARHY_RS09585 [WP_014421629_1]).
- ATP [cytosol] + H2O [cytosol] + Thiamin [extracellular space] → ADP [cytosol] + H+ [cytosol] + Phosphate [cytosol] + Thiamin [cytosol]. Thiamine transport via ABC system, encoded by thiB [WP_014421666_1] and MARHY_RS09795 [WP_014421667_1] and MARHY_RS09800 [WP_041654750_1].
- ATP [cytosol] + H2O [cytosol] + Thiosulfate [extracellular space] → ADP [cytosol] + H+ [cytosol] + Phosphate [cytosol] + Thiosulfate [cytosol]. Thiosulfate transport via ABC system (EC 3.6.3.25), encoded by MARHY_RS01170 [WP_014420212_1] or (cysW [WP_011784863_1] and cysT [WP_011784864_1] and cysP [WP_014421628_1] and MARHY_RS09585 [WP_014421629_1]).
- H+ [extracellular space] + Tetradecanoate (n-C14:0) [extracellular space] → H+ [cytosol] + Tetradecanoate (n-C14:0) [cytosol]. Tetradecanoate transport via proton symport, encoded by WP_081432095.1.
- H+ [extracellular space] + Uracil [extracellular space] → H+ [cytosol] + Uracil [cytosol]. Uracil transport in via proton symport, encoded by MARHY_RS06320 [WP_011785454_1] or MARHY_RS13900 [WP_041654952_1].
- H+ [extracellular space] + Urate [extracellular space] ⇌ H+ [cytosol] + Urate [cytosol]. Urate permease, no gene assigned.
- H+ [extracellular space] + L-Valine [extracellular space] ⇌ H+ [cytosol] + L-Valine [cytosol]. L valine reversible transport via proton symport, encoded by MARHY_RS09850 [WP_014421678_1] and MARHY_RS09855 [WP_014421679_1].
- H+ [extracellular space] + Nitrite [extracellular space] ⇌ H+ [cytosol] + Nitrite [cytosol]. Nitrite transport in via proton symport, reversible, encoded by MARHY_RS14680 [WP_011786579_1].
- Nitrite [cytosol] + Nitrate [extracellular space] → Nitrate [cytosol] + Nitrite [extracellular space]. Nitrate transport in via nitrite antiport, encoded by MARHY_RS14680 [WP_011786579_1].

Genes: MARHY_RS06650, MARHY_RS13375, MARHY_RS16730, merP, MARHY_RS00590, MARHY_RS01500, MARHY_RS14975, MARHY_RS14965, WP_041655068.1, MARHY_RS00865, MARHY_RS14225, ftsE, MARHY_RS14230, MARHY_RS05975, WP_081432095.1, MARHY_RS07530, MARHY_RS00580, MARHY_RS09850, MARHY_RS09855, MARHY_RS03075, ptsP, MARHY_RS12415, ptsN, MARHY_RS00940, MARHY_RS00930, MARHY_RS00935, mgtE, nqrE, MARHY_RS06565, MARHY_RS06560, MARHY_RS06570, MARHY_RS06575, nqrF, MARHY_RS00210, MARHY_RS02115, MARHY_RS14680, MARHY_RS08140, pstB, MARHY_RS17000, potA, potC, MARHY_RS01470, potB, MARHY_RS05200, MARHY_RS05205, WP_014420854.1, MARHY_RS01475, rsxA, rsxB, rsxC, MARHY_RS11195, rsxD, rsxG, MARHY_RS05675, MARHY_RS01170, cysW, cysT, cysP, MARHY_RS09585, thiB, MARHY_RS09795, MARHY_RS09800, MARHY_RS06320, MARHY_RS13900